MapMan bin: Protein translocation > peroxisome > importomer translocation system > receptor export system > Pex1-Pex6 subcomplex
Species: Physcomitrium patens
Database: MapMan bin assignment (PLAZA 5.0)
Identifier: 23.4.1.5.1
Parent bin: Protein translocation > peroxisome > importomer translocation system > receptor export system
Child terms with annotated genes: Protein translocation > peroxisome > importomer translocation system > receptor export system > Pex1-Pex6 subcomplex > component Pex1 (1); Protein translocation > peroxisome > importomer translocation system > receptor export system > Pex1-Pex6 subcomplex > component Pex6 (1)

Protein translocation > peroxisome > importomer translocation system > receptor export system > Pex1-Pex6 subcomplex > component Pex1 (1):
LOC112285964

Protein translocation > peroxisome > importomer translocation system > receptor export system > Pex1-Pex6 subcomplex > component Pex6 (1):
- LOC112294610 (peroxisomal ATPase PEX6)
